L-tryptophan biosynthesis in Orbilia oligospora ATCC 24927

Class: Amino-acid biosynthesis. Proteins placed by automatic annotation (unreviewed entries).

Sub-pathway: L-tryptophan from chorismate
Step 4 of 5: indole-3-glycerol-phosphate synthase (EC 4.1.1.48); phosphoribosylanthranilate isomerase (EC 5.3.1.24); anthranilate synthase (EC 4.1.3.27). Genes: AOL_s00007g545 (G1X2N5)
  1-(2-carboxyphenylamino)-1-deoxy-D-ribulose 5-phosphate + H(+) = (1S,2R)-1-C-(indol-3-yl)glycerol 3-phosphate + CO2 + H2O [RHEA:23476]
  N-(5-phospho-beta-D-ribosyl)anthranilate = 1-(2-carboxyphenylamino)-1-deoxy-D-ribulose 5-phosphate [RHEA:21540]
  chorismate + L-glutamine = anthranilate + pyruvate + L-glutamate + H(+) [RHEA:21732]
Step 5 of 5: tryptophan synthase (EC 4.2.1.20). Genes: AOL_s00081g334 (G1XG41)
  (1S,2R)-1-C-(indol-3-yl)glycerol 3-phosphate + L-serine = D-glyceraldehyde 3-phosphate + L-tryptophan + H2O [RHEA:10532]

Not placed at a step:
Other members. Genes: AOL_s00081g213 (G1XFS0)
